Terpenoid biosynthesis in Trichoderma gamsii

Class: Secondary metabolite biosynthesis. Proteins placed by automatic annotation (unreviewed entries).

Other members. Genes: TGAM01_v210124 (A0A2P4Z9U3)
